alpha-Linolenic acid metabolism - Nitrosococcus wardiae
KEGG pathway nwr00592
Organism: Nitrosococcus wardiae (Prokaryotes > Bacteria > other Gammaproteobacteria > Nitrosococcus)
Derived from the reference map by orthology, which does not show that the pathway is active here.
Class: Metabolism > Lipid metabolism

Reactions
* 3-Oxo-OPC8-CoA => OPC6-CoA. OPC6-CoA + Acetyl-CoA <=> CoA + 3-Oxo-OPC8-CoA (R07891, EC 2.3.1.16). Catalysed by acetyl-CoA acyltransferase: fadI (E3U44_14705).
* 3-Oxo-OPC6-CoA => OPC4-CoA. OPC4-CoA + Acetyl-CoA <=> CoA + 3-Oxo-OPC6-CoA (R07895, EC 2.3.1.16). Catalysed by acetyl-CoA acyltransferase: fadI.
* 3-Oxo-OPC4-CoA => (+)-7-Isojasmonic acid CoA. (+)-7-Isojasmonic acid CoA + Acetyl-CoA <=> CoA + 3-Oxo-OPC4-CoA (R07899, EC 2.3.1.16). Catalysed by acetyl-CoA acyltransferase: fadI.
